Pathway: D-Amino acid metabolism - Eurypyga helias (sunbittern)
KEGG pathway ehs00470
Organism: Eurypyga helias (sunbittern) (Eukaryotes > Animals > Birds > other Neoaves)
The steps and any description are KEGG's general ones. This genome's genes are matched to them by orthology.
Class: Metabolism > Metabolism of other amino acids

Reactions
* cis-4-Hydroxy-D-proline => 1-Pyrroline-4-hydroxy-2-carboxylate. cis-4-Hydroxy-D-proline + Oxygen <=> 1-Pyrroline-4-hydroxy-2-carboxylate + Hydrogen peroxide (R04221, EC 1.4.3.3). Catalysed by D-amino-acid oxidase: DAO (104507095).
* D-Ornithine => 5-Amino-2-oxopentanoic acid. D-Ornithine + H2O + Oxygen <=> 5-Amino-2-oxopentanoic acid + Ammonia + Hydrogen peroxide (R02457, EC 1.4.3.3). Catalysed by D-amino-acid oxidase: DAO.
* D-Arginine => 5-Guanidino-2-oxopentanoate. D-Arginine + H2O + Oxygen <=> 5-Guanidino-2-oxopentanoate + Ammonia + Hydrogen peroxide (R02923, EC 1.4.3.3). Catalysed by D-amino-acid oxidase: DAO.
* D-Aspartate => Oxaloacetate. D-Aspartate + H2O + Oxygen <=> Oxaloacetate + Ammonia + Hydrogen peroxide (R00359, EC 1.4.3.1). Catalysed by D-aspartate oxidase: DDO (104503187).
* D-Glutamine => D-Glutamate. D-Glutamine + H2O <=> D-Glutamate + Ammonia (R01579, EC 3.5.1.2). Catalysed by glutaminase: 104508310.
* D-Glutamate => 5-Oxo-D-proline. D-Glutamate <=> 5-Oxo-D-proline + H2O (R01583, EC 4.2.1.48). Catalysed by D-glutamate cyclase: DGLUCY (104503047).
* D-Proline => 1-Pyrroline-2-carboxylate. D-Proline + Oxygen <=> 1-Pyrroline-2-carboxylate + Hydrogen peroxide (R02894, EC 1.4.3.3). Catalysed by D-amino-acid oxidase: DAO.
